Terpenoid backbone biosynthesis in Tetrapisispora phaffii
Subsystem of ecModel (Yeast-Species-GEMs, ec_Tetrapisispora_phaffii_GEM), a genome-scale metabolic model of Tetrapisispora phaffii. It holds 84 reactions and 14 genes.

- isopentenyl diphosphate + pentaprenyl diphosphate => diphosphate + hexaprenyl diphosphate in the mitochondrion. trans-pentaprenyltranstransferase (EC 2.5.1.-), encoded by COQ1 [G8BNP1_TETPH].
- 2 acetyl-CoA => acetoacetyl-CoA + CoA in the cytoplasm. acetyl-CoA C-acetyltransferase (EC 2.3.1.9), encoded by ERG10 [G8BRG0_TETPH].
- acetoacetyl-CoA + CoA => 2 acetyl-CoA in the cytoplasm. acetyl-CoA C-acetyltransferase (reversible) (EC 2.3.1.9), encoded by ERG10 [G8BRG0_TETPH].
- acetoacetyl-CoA + acetyl-CoA + H2O + 0.0041646 prot_G8BQX2 => 3-hydroxy-3-methylglutaryl-CoA + CoA + H+ in the cytoplasm. hydroxymethylglutaryl CoA synthase (No1), encoded by ERG13 [G8BQX2_TETPH].
- 3-hydroxy-3-methylglutaryl-CoA + 2 H+ + 2 NADPH + 0.012077 prot_G8BQB6 => (R)-mevalonate + CoA + 2 NADP(+) in the cytoplasm. hydroxymethylglutaryl CoA reductase (No1), encoded by HMG1 [G8BQB6_TETPH].
- (R)-mevalonate + ATP + 1.2684e-05 prot_G8BVH8 => (R)-5-phosphomevalonic acid + ADP + H+ in the cytoplasm. mevalonate kinase (atp) (No1), encoded by ERG12 [G8BVH8_TETPH].
- (R)-5-phosphomevalonic acid + ATP + 2.7233e-05 prot_G8BVG6 => (R)-5-diphosphomevalonic acid + ADP in the cytoplasm. phosphomevalonate kinase (No1), encoded by ERG8 [G8BVG6_TETPH].
- (R)-5-diphosphomevalonic acid + ATP + 5.6689e-05 prot_G8C0Q9 => ADP + CO2 + isopentenyl diphosphate + phosphate in the cytoplasm. mevalonate pyrophoshate decarboxylase (No1), encoded by MVD1 [G8C0Q9_TETPH].
- isopentenyl diphosphate + prenyl diphosphate(3-) => diphosphate + geranyl diphosphate in the cytoplasm. dimethylallyltranstransferase (EC 2.5.1.1, 2.5.1.10), encoded by ERG20 [G8BU46_TETPH].
- geranyl diphosphate + isopentenyl diphosphate => farnesyl diphosphate + diphosphate in the cytoplasm. geranyltranstransferase (EC 2.5.1.1, 2.5.1.10), encoded by ERG20 [G8BU46_TETPH].
- farnesyl diphosphate + isopentenyl diphosphate => geranylgeranyl diphosphate + diphosphate in the cytoplasm. farnesyltranstransferase (EC 2.5.1.-, 2.5.1.1, 2.5.1.10, 2.5.1.29), encoded by BTS1 [G8BXS0_TETPH].
- isopentenyl diphosphate => prenyl diphosphate(3-) in the cytoplasm. isopentenyl-diphosphate D-isomerase (EC 5.3.3.2), encoded by IDI1 [G8BMR5_TETPH].
- prenyl diphosphate(3-) => isopentenyl diphosphate in the cytoplasm. isopentenyl-diphosphate D-isomerase (reversible) (EC 5.3.3.2), encoded by IDI1 [G8BMR5_TETPH].
- (R)-mevalonate + CTP + 1.2684e-05 prot_G8BVH8 => (R)-5-phosphomevalonic acid + CDP + H+ in the cytoplasm. mevalonate kinase (ctp) (No1), encoded by ERG12 [G8BVH8_TETPH].
- (R)-mevalonate + GTP + 1.2684e-05 prot_G8BVH8 => (R)-5-phosphomevalonic acid + GDP + H+ in the cytoplasm. mevalonate kinase (gtp) (No1), encoded by ERG12 [G8BVH8_TETPH].
- (R)-mevalonate + UTP + 1.2684e-05 prot_G8BVH8 => (R)-5-phosphomevalonic acid + H+ + UDP in the cytoplasm. mevalonate kinase (UTP) (No1), encoded by ERG12 [G8BVH8_TETPH].
- 2 acetyl-CoA => acetoacetyl-CoA + CoA in the mitochondrion. acetyl-CoA C-acetyltransferase (EC 2.3.1.9), encoded by ERG10 [G8BRG0_TETPH].
- acetoacetyl-CoA + CoA => 2 acetyl-CoA in the mitochondrion. acetyl-CoA C-acetyltransferase (reversible) (EC 2.3.1.9), encoded by ERG10 [G8BRG0_TETPH].
- acetoacetyl-CoA [mitochondrion] + acetyl-CoA [mitochondrion] + H2O [mitochondrion] + 0.0041646 prot_G8BQX2 [cytoplasm] => 3-hydroxy-3-methylglutaryl-CoA [mitochondrion] + CoA [mitochondrion] + H+ [mitochondrion]. hydroxymethylglutaryl CoA synthase (No1), encoded by ERG13 [G8BQX2_TETPH].
- 4-hydroxybenzoate + nonaprenyl diphosphate + 0.0023148 prot_G8BQL8 + 0.0023148 prot_G8C1D7 => diphosphate + 2 H+ + nonaprenyl 4-hydroxybenzoate in the cytoplasm. CAAX farnesyltransferase (No1), encoded by RAM1 [G8BQL8_TETPH] and RAM2 [G8C1D7_TETPH].
- diphosphate + 2 H+ + nonaprenyl 4-hydroxybenzoate + 0.0023148 prot_G8BQL8 + 0.0023148 prot_G8C1D7 => 4-hydroxybenzoate + nonaprenyl diphosphate in the cytoplasm. CAAX farnesyltransferase (reversible) (No1), encoded by RAM1 [G8BQL8_TETPH] and RAM2 [G8C1D7_TETPH].
- farnesyl diphosphate + isopentenyl diphosphate => pmet_r_0281 in the lipid particle. cis-prenyltransferase step 01 (arm), encoded by RER2 [G8BNP2_TETPH] or SRT1 [G8BW58_TETPH].
- pmet_r_0281 [lipid particle] + 8.4175e-05 prot_G8BNP2 [cytoplasm] => diphosphate [lipid particle] + geranylgeranyl diphosphate [lipid particle]. cis-prenyltransferase step 01 (No1), encoded by RER2 [G8BNP2_TETPH].
- geranylgeranyl diphosphate + isopentenyl diphosphate => pmet_r_0282 in the lipid particle. cis-prenyltransferase step 02 (arm), encoded by RER2 [G8BNP2_TETPH] or SRT1 [G8BW58_TETPH].
- 0.00081699 prot_G8BNP2 [cytoplasm] + pmet_r_0282 [lipid particle] => diphosphate [lipid particle] + pentaprenyl diphosphate [lipid particle]. cis-prenyltransferase step 02 (No1), encoded by RER2 [G8BNP2_TETPH].
- isopentenyl diphosphate + pentaprenyl diphosphate => pmet_r_0283 in the lipid particle. cis-prenyltransferase step 03 (arm), encoded by RER2 [G8BNP2_TETPH] or SRT1 [G8BW58_TETPH].
- 0.0075075 prot_G8BNP2 [cytoplasm] + pmet_r_0283 [lipid particle] => diphosphate [lipid particle] + hexaprenyl diphosphate [lipid particle]. cis-prenyltransferase step 03 (No1), encoded by RER2 [G8BNP2_TETPH].
- hexaprenyl diphosphate + isopentenyl diphosphate => pmet_r_0284 in the lipid particle. cis-prenyltransferase step 04 (arm), encoded by RER2 [G8BNP2_TETPH] or SRT1 [G8BW58_TETPH].
- 0.0075075 prot_G8BNP2 [cytoplasm] + pmet_r_0284 [lipid particle] => diphosphate [lipid particle] + heptaprenyl diphosphate [lipid particle]. cis-prenyltransferase step 04 (No1), encoded by RER2 [G8BNP2_TETPH].
- heptaprenyl diphosphate + isopentenyl diphosphate => pmet_r_0285 in the lipid particle. cis-prenyltransferase step 05 (arm), encoded by RER2 [G8BNP2_TETPH] or SRT1 [G8BW58_TETPH].
- 0.0075075 prot_G8BNP2 [cytoplasm] + pmet_r_0285 [lipid particle] => diphosphate [lipid particle] + octaprenyl diphosphate [lipid particle]. cis-prenyltransferase step 05 (No1), encoded by RER2 [G8BNP2_TETPH].
- isopentenyl diphosphate + octaprenyl diphosphate => pmet_r_0286 in the lipid particle. cis-prenyltransferase step 06 (arm), encoded by RER2 [G8BNP2_TETPH] or SRT1 [G8BW58_TETPH].
- 0.0075075 prot_G8BNP2 [cytoplasm] + pmet_r_0286 [lipid particle] => diphosphate [lipid particle] + nonaprenyl diphosphate [lipid particle]. cis-prenyltransferase step 06 (No1), encoded by RER2 [G8BNP2_TETPH].
- isopentenyl diphosphate + nonaprenyl diphosphate => pmet_r_0287 in the lipid particle. cis-prenyltransferase step 07 (arm), encoded by RER2 [G8BNP2_TETPH] or SRT1 [G8BW58_TETPH].
- 0.0075075 prot_G8BNP2 [cytoplasm] + pmet_r_0287 [lipid particle] => decaprenyl diphosphate [lipid particle] + diphosphate [lipid particle]. cis-prenyltransferase step 07 (No1), encoded by RER2 [G8BNP2_TETPH].
- decaprenyl diphosphate + isopentenyl diphosphate => pmet_r_0288 in the lipid particle. cis-prenyltransferase step 08 (arm), encoded by RER2 [G8BNP2_TETPH] or SRT1 [G8BW58_TETPH].
- 0.0075075 prot_G8BNP2 [cytoplasm] + pmet_r_0288 [lipid particle] => diphosphate [lipid particle] + undecaprenyl diphosphate [lipid particle]. cis-prenyltransferase step 08 (No1), encoded by RER2 [G8BNP2_TETPH].
- isopentenyl diphosphate + undecaprenyl diphosphate => pmet_r_0289 in the lipid particle. cis-prenyltransferase step 09 (arm), encoded by RER2 [G8BNP2_TETPH] or SRT1 [G8BW58_TETPH].
- 0.0075075 prot_G8BNP2 [cytoplasm] + pmet_r_0289 [lipid particle] => diphosphate [lipid particle] + dodecaprenyl diphosphate [lipid particle]. cis-prenyltransferase step 09 (No1), encoded by RER2 [G8BNP2_TETPH].
- dodecaprenyl diphosphate + isopentenyl diphosphate => pmet_r_0290 in the lipid particle. cis-prenyltransferase step 10 (arm), encoded by RER2 [G8BNP2_TETPH] or SRT1 [G8BW58_TETPH].
- 0.0075075 prot_G8BNP2 [cytoplasm] + pmet_r_0290 [lipid particle] => diphosphate [lipid particle] + tridecaprenyl diphosphate [lipid particle]. cis-prenyltransferase step 10 (No1), encoded by RER2 [G8BNP2_TETPH].
- isopentenyl diphosphate + tridecaprenyl diphosphate => pmet_r_0291 in the lipid particle. cis-prenyltransferase step 11 (arm), encoded by RER2 [G8BNP2_TETPH] or SRT1 [G8BW58_TETPH].
- 0.0075075 prot_G8BNP2 [cytoplasm] + pmet_r_0291 [lipid particle] => diphosphate [lipid particle] + tetradecaprenyl diphosphate [lipid particle]. cis-prenyltransferase step 11 (No1), encoded by RER2 [G8BNP2_TETPH].
- isopentenyl diphosphate + tetradecaprenyl diphosphate => pmet_r_0292 in the lipid particle. cis-prenyltransferase step 12 (arm), encoded by RER2 [G8BNP2_TETPH] or SRT1 [G8BW58_TETPH].
- 0.0075075 prot_G8BNP2 [cytoplasm] + pmet_r_0292 [lipid particle] => diphosphate [lipid particle] + pentadecaprenyl diphosphate [lipid particle]. cis-prenyltransferase step 12 (No1), encoded by RER2 [G8BNP2_TETPH].
- isopentenyl diphosphate + pentadecaprenyl diphosphate => pmet_r_0293 in the lipid particle. cis-prenyltransferase step 13 (arm), encoded by RER2 [G8BNP2_TETPH] or SRT1 [G8BW58_TETPH].
- 0.0075075 prot_G8BNP2 [cytoplasm] + pmet_r_0293 [lipid particle] => diphosphate [lipid particle] + hexadecaprenyl diphosphate [lipid particle]. cis-prenyltransferase step 13 (No1), encoded by RER2 [G8BNP2_TETPH].
- hexadecaprenyl diphosphate + isopentenyl diphosphate => pmet_r_0294 in the lipid particle. cis-prenyltransferase step 14 (arm), encoded by RER2 [G8BNP2_TETPH] or SRT1 [G8BW58_TETPH].
- 0.0075075 prot_G8BNP2 [cytoplasm] + pmet_r_0294 [lipid particle] => diphosphate [lipid particle] + heptadecaprenyl diphosphate [lipid particle]. cis-prenyltransferase step 14 (No1), encoded by RER2 [G8BNP2_TETPH].
- heptadecaprenyl diphosphate + isopentenyl diphosphate => pmet_r_0295 in the lipid particle. cis-prenyltransferase step 15 (arm), encoded by RER2 [G8BNP2_TETPH] or SRT1 [G8BW58_TETPH].
- 0.0075075 prot_G8BNP2 [cytoplasm] + pmet_r_0295 [lipid particle] => diphosphate [lipid particle] + octadecaprenyl diphosphate [lipid particle]. cis-prenyltransferase step 15 (No1), encoded by RER2 [G8BNP2_TETPH].
- isopentenyl diphosphate + octadecaprenyl diphosphate => pmet_r_0296 in the lipid particle. cis-prenyltransferase step 16 (arm), encoded by RER2 [G8BNP2_TETPH] or SRT1 [G8BW58_TETPH].
- 0.0075075 prot_G8BNP2 [cytoplasm] + pmet_r_0296 [lipid particle] => diphosphate [lipid particle] + nonadecaprenyl diphosphate [lipid particle]. cis-prenyltransferase step 16 (No1), encoded by RER2 [G8BNP2_TETPH].
- isopentenyl diphosphate + nonadecaprenyl diphosphate => pmet_r_0297 in the lipid particle. cis-prenyltransferase step 17 (arm), encoded by RER2 [G8BNP2_TETPH] or SRT1 [G8BW58_TETPH].
- 0.0075075 prot_G8BNP2 [cytoplasm] + pmet_r_0297 [lipid particle] => diphosphate [lipid particle] + icosaprenyl diphosphate [lipid particle]. cis-prenyltransferase step 17 (No1), encoded by RER2 [G8BNP2_TETPH].
- icosaprenyl diphosphate + isopentenyl diphosphate => pmet_r_0298 in the lipid particle. cis-prenyltransferase step 18 (arm), encoded by RER2 [G8BNP2_TETPH] or SRT1 [G8BW58_TETPH].
- 0.0075075 prot_G8BNP2 [cytoplasm] + pmet_r_0298 [lipid particle] => diphosphate [lipid particle] + henicosaprenyl diphosphate [lipid particle]. cis-prenyltransferase step 18 (No1), encoded by RER2 [G8BNP2_TETPH].
- henicosaprenyl diphosphate + isopentenyl diphosphate => pmet_r_0299 in the lipid particle. cis-prenyltransferase step 19 (arm), encoded by RER2 [G8BNP2_TETPH] or SRT1 [G8BW58_TETPH].
- 0.0075075 prot_G8BNP2 [cytoplasm] + pmet_r_0299 [lipid particle] => diphosphate [lipid particle] + docosaprenyl diphosphate [lipid particle]. cis-prenyltransferase step 19 (No1), encoded by RER2 [G8BNP2_TETPH].
- 0.0075075 prot_G8BW58 [cytoplasm] + pmet_r_0299 [lipid particle] => diphosphate [lipid particle] + docosaprenyl diphosphate [lipid particle]. cis-prenyltransferase step 19 (No2), encoded by SRT1 [G8BW58_TETPH].
- 0.0075075 prot_G8BW58 [cytoplasm] + pmet_r_0298 [lipid particle] => diphosphate [lipid particle] + henicosaprenyl diphosphate [lipid particle]. cis-prenyltransferase step 18 (No2), encoded by SRT1 [G8BW58_TETPH].
- 0.0075075 prot_G8BW58 [cytoplasm] + pmet_r_0297 [lipid particle] => diphosphate [lipid particle] + icosaprenyl diphosphate [lipid particle]. cis-prenyltransferase step 17 (No2), encoded by SRT1 [G8BW58_TETPH].
- 0.0075075 prot_G8BW58 [cytoplasm] + pmet_r_0296 [lipid particle] => diphosphate [lipid particle] + nonadecaprenyl diphosphate [lipid particle]. cis-prenyltransferase step 16 (No2), encoded by SRT1 [G8BW58_TETPH].
- diphosphate + octadecaprenyl diphosphate => pmet_r_0295_REV in the lipid particle. cis-prenyltransferase step 15 (reversible) (arm), encoded by RER2 [G8BNP2_TETPH] or SRT1 [G8BW58_TETPH].
- 8.4175e-05 prot_G8BNP2 [cytoplasm] + pmet_r_0295_REV [lipid particle] => heptadecaprenyl diphosphate [lipid particle] + isopentenyl diphosphate [lipid particle]. cis-prenyltransferase step 15 (reversible) (No1), encoded by RER2 [G8BNP2_TETPH].
- diphosphate + heptadecaprenyl diphosphate => pmet_r_0294_REV in the lipid particle. cis-prenyltransferase step 14 (reversible) (arm), encoded by RER2 [G8BNP2_TETPH] or SRT1 [G8BW58_TETPH].
- 8.4175e-05 prot_G8BNP2 [cytoplasm] + pmet_r_0294_REV [lipid particle] => hexadecaprenyl diphosphate [lipid particle] + isopentenyl diphosphate [lipid particle]. cis-prenyltransferase step 14 (reversible) (No1), encoded by RER2 [G8BNP2_TETPH].
- 8.4175e-05 prot_G8BW58 [cytoplasm] + pmet_r_0294_REV [lipid particle] => hexadecaprenyl diphosphate [lipid particle] + isopentenyl diphosphate [lipid particle]. cis-prenyltransferase step 14 (reversible) (No2), encoded by SRT1 [G8BW58_TETPH].
- 8.4175e-05 prot_G8BW58 [cytoplasm] + pmet_r_0295_REV [lipid particle] => heptadecaprenyl diphosphate [lipid particle] + isopentenyl diphosphate [lipid particle]. cis-prenyltransferase step 15 (reversible) (No2), encoded by SRT1 [G8BW58_TETPH].
- 0.0075075 prot_G8BW58 [cytoplasm] + pmet_r_0295 [lipid particle] => diphosphate [lipid particle] + octadecaprenyl diphosphate [lipid particle]. cis-prenyltransferase step 15 (No2), encoded by SRT1 [G8BW58_TETPH].
- 0.0075075 prot_G8BW58 [cytoplasm] + pmet_r_0294 [lipid particle] => diphosphate [lipid particle] + heptadecaprenyl diphosphate [lipid particle]. cis-prenyltransferase step 14 (No2), encoded by SRT1 [G8BW58_TETPH].
- 0.0075075 prot_G8BW58 [cytoplasm] + pmet_r_0293 [lipid particle] => diphosphate [lipid particle] + hexadecaprenyl diphosphate [lipid particle]. cis-prenyltransferase step 13 (No2), encoded by SRT1 [G8BW58_TETPH].
- 0.0075075 prot_G8BW58 [cytoplasm] + pmet_r_0292 [lipid particle] => diphosphate [lipid particle] + pentadecaprenyl diphosphate [lipid particle]. cis-prenyltransferase step 12 (No2), encoded by SRT1 [G8BW58_TETPH].
- 0.0075075 prot_G8BW58 [cytoplasm] + pmet_r_0291 [lipid particle] => diphosphate [lipid particle] + tetradecaprenyl diphosphate [lipid particle]. cis-prenyltransferase step 11 (No2), encoded by SRT1 [G8BW58_TETPH].
- 0.0075075 prot_G8BW58 [cytoplasm] + pmet_r_0290 [lipid particle] => diphosphate [lipid particle] + tridecaprenyl diphosphate [lipid particle]. cis-prenyltransferase step 10 (No2), encoded by SRT1 [G8BW58_TETPH].
- 0.0075075 prot_G8BW58 [cytoplasm] + pmet_r_0289 [lipid particle] => diphosphate [lipid particle] + dodecaprenyl diphosphate [lipid particle]. cis-prenyltransferase step 09 (No2), encoded by SRT1 [G8BW58_TETPH].
- 0.0075075 prot_G8BW58 [cytoplasm] + pmet_r_0288 [lipid particle] => diphosphate [lipid particle] + undecaprenyl diphosphate [lipid particle]. cis-prenyltransferase step 08 (No2), encoded by SRT1 [G8BW58_TETPH].
- 0.0075075 prot_G8BW58 [cytoplasm] + pmet_r_0287 [lipid particle] => decaprenyl diphosphate [lipid particle] + diphosphate [lipid particle]. cis-prenyltransferase step 07 (No2), encoded by SRT1 [G8BW58_TETPH].
- 0.0075075 prot_G8BW58 [cytoplasm] + pmet_r_0286 [lipid particle] => diphosphate [lipid particle] + nonaprenyl diphosphate [lipid particle]. cis-prenyltransferase step 06 (No2), encoded by SRT1 [G8BW58_TETPH].
- 0.0075075 prot_G8BW58 [cytoplasm] + pmet_r_0285 [lipid particle] => diphosphate [lipid particle] + octaprenyl diphosphate [lipid particle]. cis-prenyltransferase step 05 (No2), encoded by SRT1 [G8BW58_TETPH].
- 0.0075075 prot_G8BW58 [cytoplasm] + pmet_r_0284 [lipid particle] => diphosphate [lipid particle] + heptaprenyl diphosphate [lipid particle]. cis-prenyltransferase step 04 (No2), encoded by SRT1 [G8BW58_TETPH].
- 0.0075075 prot_G8BW58 [cytoplasm] + pmet_r_0283 [lipid particle] => diphosphate [lipid particle] + hexaprenyl diphosphate [lipid particle]. cis-prenyltransferase step 03 (No2), encoded by SRT1 [G8BW58_TETPH].
- 0.00081699 prot_G8BW58 [cytoplasm] + pmet_r_0282 [lipid particle] => diphosphate [lipid particle] + pentaprenyl diphosphate [lipid particle]. cis-prenyltransferase step 02 (No2), encoded by SRT1 [G8BW58_TETPH].
- pmet_r_0281 [lipid particle] + 8.4175e-05 prot_G8BW58 [cytoplasm] => diphosphate [lipid particle] + geranylgeranyl diphosphate [lipid particle]. cis-prenyltransferase step 01 (No2), encoded by SRT1 [G8BW58_TETPH].

Genes: ERG10, ERG20, BTS1, IDI1, COQ1, RAM1, RAM2, RER2, SRT1, HMG1, ERG13, ERG12, MVD1, ERG8